# Biotin metabolism - Pseudomonas anuradhapurensis
KEGG pathway panh00780
Organism: Pseudomonas anuradhapurensis (Prokaryotes > Bacteria > other Gammaproteobacteria > Pseudomonas)
Projected from a reference pathway through KEGG orthologs, so not all of it need apply to this organism.
Class: Metabolism > Metabolism of cofactors and vitamins

[Biotin biosynthesis, pimeloyl-ACP/CoA => biotin (module M00123, complete in this genome)]
Step 1: Pimeloyl-[acyl-carrier protein] => 8-Amino-7-oxononanoate. Pimeloyl-[acyl-carrier protein] + L-Alanine <=> 8-Amino-7-oxononanoate + Acyl-carrier protein + CO2 (R10124, EC 2.3.1.47). Catalysed by 8-amino-7-oxononanoate synthase: bioF (HU763_001685).
Step 2: New starting compound: Pimeloyl-CoA => 8-Amino-7-oxononanoate. Pimeloyl-CoA + L-Alanine <=> 8-Amino-7-oxononanoate + CoA + CO2 (R03210, EC 2.3.1.47). Catalysed by 8-amino-7-oxononanoate synthase: bioF.
Step 3: 8-Amino-7-oxononanoate => 7,8-Diaminononanoate. S-Adenosyl-L-methionine + 8-Amino-7-oxononanoate <=> S-Adenosyl-4-methylthio-2-oxobutanoate + 7,8-Diaminononanoate (R03231, EC 2.6.1.62). Catalysed by adenosylmethionine---8-amino-7-oxononanoate aminotransferase: HU763_022345.
Step 4: 7,8-Diaminononanoate => Dethiobiotin. ATP + 7,8-Diaminononanoate + CO2 <=> ADP + Orthophosphate + Dethiobiotin (R03182, EC 6.3.3.3). Catalysed by dethiobiotin synthetase: bioD (HU763_001700).
Step 5: Dethiobiotin => Biotin. Dethiobiotin + Sulfur donor + 2 S-Adenosyl-L-methionine + 2 e- + 2 H+ <=> Biotin + 2 L-Methionine + 2 5'-Deoxyadenosine (R01078, EC 2.8.1.6). Catalysed by biotin synthase: bioB (HU763_001680).

[Pimeloyl-ACP biosynthesis, BioC-BioH pathway, malonyl-ACP => pimeloyl-ACP (module M00572, partly present)]
Step 1: Malonyl-[acyl-carrier protein] => Malonyl-[acp] methyl ester. S-Adenosyl-L-methionine + Malonyl-[acyl-carrier protein] <=> S-Adenosyl-L-homocysteine + Malonyl-[acp] methyl ester (R09543, EC 2.1.1.197). Catalysed by malonyl-CoA O-methyltransferase: bioC (HU763_001695).
Step 2: Malonyl-[acp] methyl ester => 3-Ketoglutaryl-[acp] methyl ester. Malonyl-[acp] methyl ester + Malonyl-[acyl-carrier protein] <=> 3-Ketoglutaryl-[acp] methyl ester + CO2 + Acyl-carrier protein (R10115, EC 2.3.1.179, 2.3.1.41). Catalysed by 3-oxoacyl-[acyl-carrier-protein] synthase I: fabB (HU763_016195); 3-oxoacyl-[acyl-carrier-protein] synthase II: fabF (HU763_007695), HU763_024515.
Step 3: 3-Ketoglutaryl-[acp] methyl ester => 3-Hydroxyglutaryl-[acp] methyl ester. 3-Ketoglutaryl-[acp] methyl ester + NADPH + H+ <=> 3-Hydroxyglutaryl-[acp] methyl ester + NADP+ (R10116, EC 1.1.1.100). Catalysed by 3-oxoacyl-[acyl-carrier protein] reductase: HU763_003055, HU763_007420, fabG (HU763_007685), fabG (HU763_024485).
Step 4: 3-Hydroxyglutaryl-[acp] methyl ester => Enoylglutaryl-[acp] methyl ester. 3-Hydroxyglutaryl-[acp] methyl ester <=> Enoylglutaryl-[acp] methyl ester + H2O (R10117, EC 4.2.1.59). Catalysed by 3-hydroxyacyl-[acyl-carrier-protein] dehydratase: fabZ (HU763_005885).
Step 5: Enoylglutaryl-[acp] methyl ester => Glutaryl-[acp] methyl ester. Reaction R10118. No gene is listed for this step.
Step 6: Glutaryl-[acp] methyl ester => 3-Ketopimeloyl-[acp] methyl ester. Glutaryl-[acp] methyl ester + Malonyl-[acyl-carrier protein] <=> 3-Ketopimeloyl-[acp] methyl ester + CO2 + Acyl-carrier protein (R10119, EC 2.3.1.179, 2.3.1.41). Catalysed by 3-oxoacyl-[acyl-carrier-protein] synthase I: fabB; 3-oxoacyl-[acyl-carrier-protein] synthase II: fabF, HU763_024515.
Step 7: 3-Ketopimeloyl-[acp] methyl ester => 3-Hydroxypimeloyl-[acp] methyl ester. 3-Ketopimeloyl-[acp] methyl ester + NADPH + H+ <=> 3-Hydroxypimeloyl-[acp] methyl ester + NADP+ (R10120, EC 1.1.1.100). Catalysed by 3-oxoacyl-[acyl-carrier protein] reductase: HU763_003055, HU763_007420, fabG.
Step 8: 3-Hydroxypimeloyl-[acp] methyl ester => Enoylpimeloyl-[acp] methyl ester. 3-Hydroxypimeloyl-[acp] methyl ester <=> Enoylpimeloyl-[acp] methyl ester + H2O (R10121, EC 4.2.1.59). Catalysed by 3-hydroxyacyl-[acyl-carrier-protein] dehydratase: fabZ.
Step 9: Enoylpimeloyl-[acp] methyl ester => Pimeloyl-[acyl-carrier protein] methyl ester. Reaction R10122. No gene is listed for this step.
Step 10: Pimeloyl-[acyl-carrier protein] methyl ester => Pimeloyl-[acyl-carrier protein]. Pimeloyl-[acyl-carrier protein] methyl ester + H2O <=> Pimeloyl-[acyl-carrier protein] + Methanol (R09725, EC 3.1.1.85). Catalysed by pimeloyl-[acyl-carrier protein] methyl ester esterase: HU763_001690.

[Further reactions]
* 8-Amino-7-(carboxyamino)nonanoate => Dethiobiotin. 8-Amino-7-(carboxyamino)nonanoate + ATP <=> Dethiobiotin + ADP + Orthophosphate (R12934, EC 6.3.3.3). Catalysed by dethiobiotin synthetase: bioD.
* Biotin => Biotinyl-5'-AMP. ATP + Biotin <=> Diphosphate + Biotinyl-5'-AMP (R01074, EC 6.3.4.15). Catalysed by BirA family transcriptional regulator, biotin operon repressor / biotin---[acetyl-CoA-carboxylase] ligase: birA (HU763_002145).
* Biotinyl-5'-AMP => Holo-[carboxylase]. Biotinyl-5'-AMP + Apo-[carboxylase] <=> AMP + Holo-[carboxylase] (R05145, EC 6.3.4.15). Catalysed by BirA family transcriptional regulator, biotin operon repressor / biotin---[acetyl-CoA-carboxylase] ligase: birA.

[Modules complete in this genome]
* Biotin biosynthesis, pimeloyl-ACP/CoA => biotin (M00123)
